Isopentenyl diphosphate biosynthesis via DXP pathway in Marinobacter litoralis

Class: Isoprenoid biosynthesis. Proteins placed by automatic annotation (unreviewed entries).

Sub-pathway: isopentenyl diphosphate from 1-deoxy-D-xylulose 5-phosphate
Step 1 of 6: 1-deoxy-D-xylulose-5-phosphate reductoisomerase (EC 1.1.1.267). Genes: dxr (DOQ08_01193, A0A3M2REZ2)
  2-C-methyl-D-erythritol 4-phosphate + NADP(+) = 1-deoxy-D-xylulose 5-phosphate + NADPH + H(+) [RHEA:13717]
Step 2 of 6: 2-C-methyl-D-erythritol 4-phosphate cytidylyltransferase (EC 2.7.7.60). Genes: ispD (DOQ08_02950, A0A3M2RAK9)
  2-C-methyl-D-erythritol 4-phosphate + CTP + H(+) = 4-CDP-2-C-methyl-D-erythritol + diphosphate [RHEA:13429]
Step 3 of 6: 4-(cytidine 5'-diphospho)-2-C-methyl-D-erythritol kinase (EC 2.7.1.148). Genes: ispE (DOQ08_00112, A0A3M2RJQ4)
  4-CDP-2-C-methyl-D-erythritol + ATP = 4-CDP-2-C-methyl-D-erythritol 2-phosphate + ADP + H(+) [RHEA:18437]
Step 4 of 6: 2-C-methyl-D-erythritol 2,4-cyclodiphosphate synthase (EC 4.6.1.12). Genes: ispF (DOQ08_02949, A0A3M2RA76)
  4-CDP-2-C-methyl-D-erythritol 2-phosphate = 2-C-methyl-D-erythritol 2,4-cyclic diphosphate + CMP [RHEA:23864]
Step 5 of 6: (E)-4-hydroxy-3-methylbut-2-enyl-diphosphate synthase (flavodoxin) (EC 1.17.7.3). Genes: ispG (DOQ08_02788, A0A3M2R9Q8)
  (2E)-4-hydroxy-3-methylbut-2-enyl diphosphate + oxidized [flavodoxin] + H2O + 2 H(+) = 2-C-methyl-D-erythritol 2,4-cyclic diphosphate + reduced [flavodoxin] [RHEA:43604]
Step 6 of 6: 4-hydroxy-3-methylbut-2-enyl diphosphate reductase (EC 1.17.7.4). Genes: ispH (DOQ08_03130, A0A3M2R9D8)
  dimethylallyl diphosphate + 2 oxidized [2Fe-2S]-[ferredoxin] + H2O = (2E)-4-hydroxy-3-methylbut-2-enyl diphosphate + 2 reduced [2Fe-2S]-[ferredoxin] + 2 H(+) [RHEA:24825]
  isopentenyl diphosphate + 2 oxidized [2Fe-2S]-[ferredoxin] + H2O = (2E)-4-hydroxy-3-methylbut-2-enyl diphosphate + 2 reduced [2Fe-2S]-[ferredoxin] + 2 H(+) [RHEA:24488]
